Erythritol degradation in Pelagimonas phthalicica

Class: Carbohydrate metabolism. Proteins placed by automatic annotation (unreviewed entries).

Member: L-erythrulose-1-phosphate isomerase (EC 5.3.1.33). Genes: tpiA (TRP8649_02614, A0A238JCP7)
  L-erythrulose 1-phosphate = D-erythrulose 4-phosphate [RHEA:49588]
